Photosynthesis > photophosphorylation > photosystem II > PS-II complex > oxygen-evolving center (OEC) extrinsic components > component OEC33/PsbO
Oryza brachyantha, MapMan bin assignment (PLAZA 5.0)

Identifier: 1.1.1.2.2.1
Parent bin: Photosynthesis > photophosphorylation > photosystem II > PS-II complex > oxygen-evolving center (OEC) extrinsic components

Genes assigned to this bin (1):
- LOC102710247 (oxygen-evolving enhancer protein 1, chloroplastic)
